Organism: Elaeis guineensis
Source: MapMan bin assignment (PLAZA 5.0)

Genes assigned to this bin (2):
- p5.00_sc00019_p0104
- p5.00_sc00044_p0027

MapMan bin: Protein homeostasis > proteolysis > metallopeptidase activities > aminopeptidase activities > M17-class leucyl aminopeptidase (LAP)
Identifier: 19.4.5.6.3
Parent bin: Protein homeostasis > proteolysis > metallopeptidase activities > aminopeptidase activities
